# Cell cycle organisation > mitosis and meiosis > meiotic recombination > DNA strand exchange > RPA presynaptic filament assembly factor complex

Organism: Glycine max
Source: MapMan bin assignment (PLAZA 5.0)

Cell cycle organisation > mitosis and meiosis > meiotic recombination > DNA strand exchange > RPA presynaptic filament assembly factor complex > component RPA1 (4):
LOC100777091 LOC100778597 LOC100792409 LOC100808364

Cell cycle organisation > mitosis and meiosis > meiotic recombination > DNA strand exchange > RPA presynaptic filament assembly factor complex > component RPA2 (4):
Glyma.17G062700 LOC100802512 LOC100789756 LOC100782819

Cell cycle organisation > mitosis and meiosis > meiotic recombination > DNA strand exchange > RPA presynaptic filament assembly factor complex > component RPA3 (3):
- LOC100306197 (uncharacterized LOC100306197)
- LOC100306641 (uncharacterized LOC100306641)
- LOC100781484 (replication protein A 14 kDa subunit B)

Identifier: 13.3.5.4.4
Parent bin: Cell cycle organisation > mitosis and meiosis > meiotic recombination > DNA strand exchange
Child terms with annotated genes: Cell cycle organisation > mitosis and meiosis > meiotic recombination > DNA strand exchange > RPA presynaptic filament assembly factor complex > component RPA1 (4); Cell cycle organisation > mitosis and meiosis > meiotic recombination > DNA strand exchange > RPA presynaptic filament assembly factor complex > component RPA2 (4); Cell cycle organisation > mitosis and meiosis > meiotic recombination > DNA strand exchange > RPA presynaptic filament assembly factor complex > component RPA3 (3)
